Two-component system - Candidatus Azoamicus ciliaticola
KEGG pathway acil02020
Organism: Candidatus Azoamicus ciliaticola (Prokaryotes > Bacteria > other Gammaproteobacteria > Azoamicus)
The steps and any description are KEGG's general ones. This genome's genes are matched to them by orthology.
Only part of this genome's gene assignments is listed here.
Class: Environmental Information Processing > Signal transduction

Two-component signal transduction systems enable bacteria to sense, respond, and adapt to changes in their environment or in their intracellular state. Each two-component system consists of a sensor protein-histidine kinase (HK) and a response regulator (RR). In the prototypical two-component pathway, the sensor HK phosphorylates its own conserved His residue in response to a signal(s) in the environment. Subsequently, the phosphoryl group of HK is transferred onto a specific Asp residue on the RR. The activated RR can then effect changes in cellular physiology, often by regulating gene expression. Two-component pathways thus often enable cells to sense and respond to stimuli by inducing changes in transcription.

Genes:
* narG (ESZ_00058): nitrate reductase / nitrite oxidoreductase, alpha subunit [K00370; EC 1.7.5.1, 1.7.99.-]
* narY (ESZ_00059): nitrate reductase / nitrite oxidoreductase, beta subunit [K00371; EC 1.7.5.1, 1.7.99.-]
* narI (ESZ_00061): nitrate reductase gamma subunit [K00374; EC 1.7.5.1, 1.7.99.-]
* petA (ESZ_00136): ubiquinol-cytochrome c reductase iron-sulfur subunit [K00411; EC 7.1.1.8]
* fbcH (ESZ_00135): ubiquinol-cytochrome c reductase cytochrome b subunit [K00412]
* petC (ESZ_00134): ubiquinol-cytochrome c reductase cytochrome c1 subunit [K00413]
* dnaA (ESZ_00038): chromosomal replication initiator protein [K02313]
* csrA (ESZ_00277): carbon storage regulator [K03563]
